A KEGG organism pathway
Organism: Qipengyuania psychrotolerans (Prokaryotes > Bacteria > Alphaproteobacteria > Qipengyuania)
Projected from a reference pathway through KEGG orthologs, so not all of it need apply to this organism.

Reactions:
  L-Asparaginyl-tRNA(Asn) => L-Aspartyl-tRNA(Asn). L-Asparaginyl-tRNA(Asn) + L-Glutamate + Orthophosphate + ADP <=> L-Aspartyl-tRNA(Asn) + L-Glutamine + ATP + H2O (R04212, EC 6.3.5.6). Catalysed by aspartyl-tRNA(Asn)/glutamyl-tRNA(Gln) amidotransferase subunit A: gatA (K3166_09450); aspartyl-tRNA(Asn)/glutamyl-tRNA(Gln) amidotransferase subunit B: gatB (K3166_09435); aspartyl-tRNA(Asn)/glutamyl-tRNA(Gln) amidotransferase subunit C: gatC (K3166_09455).
  Glutaminyl-tRNA => L-Glutamyl-tRNA(Gln). Glutaminyl-tRNA + L-Glutamate + Orthophosphate + ADP <=> L-Glutamyl-tRNA(Gln) + L-Glutamine + ATP + H2O (R03905, EC 6.3.5.7). Catalysed by aspartyl-tRNA(Asn)/glutamyl-tRNA(Gln) amidotransferase subunit A: gatA; aspartyl-tRNA(Asn)/glutamyl-tRNA(Gln) amidotransferase subunit B: gatB; aspartyl-tRNA(Asn)/glutamyl-tRNA(Gln) amidotransferase subunit C: gatC.
  L-Glutamate => L-Glutamyl-tRNA(Glu). tRNA(Glu) + L-Glutamate + ATP <=> L-Glutamyl-tRNA(Glu) + Diphosphate + AMP (R05578, EC 6.1.1.17). Catalysed by glutamyl-tRNA synthetase: gltX (K3166_00820), gltX (K3166_05920).

Other genes on the map:
  K3166_05070: tRNA-Ala [K14218]
  K3166_09805: tRNA-Ala [K14218]
  K3166_09835: tRNA-Ala [K14218]
  K3166_02495: tRNA-Arg [K14219]
  K3166_06010: tRNA-Arg [K14219]
  K3166_07605: tRNA-Arg [K14219]
  K3166_12435: tRNA-Arg [K14219]
  K3166_04430: tRNA-Asn [K14220]
  K3166_04500: tRNA-Asp [K14221]
  K3166_10205: tRNA-Cys [K14222]
  K3166_01075: tRNA-Gln [K14223]
  K3166_07765: tRNA-Gln [K14223]
  K3166_04765: tRNA-Glu [K14224]
  K3166_04770: tRNA-Glu [K14224]
  K3166_11570: tRNA-Gly [K14225]
  K3166_13370: tRNA-Gly [K14225]
  K3166_07995: tRNA-His [K14226]
  K3166_09810: tRNA-Ile [K14227]
  K3166_09840: tRNA-Ile [K14227]
  K3166_02390: tRNA-Leu [K14228]
  K3166_04595: tRNA-Leu [K14228]
  K3166_11060: tRNA-Leu [K14228]
  K3166_11970: tRNA-Leu [K14228]
  K3166_12325: tRNA-Leu [K14228]
  K3166_06670: tRNA-Lys [K14229]
  K3166_10475: tRNA-Lys [K14229]
  K3166_07830: tRNA-Met [K14230]
  K3166_08285: tRNA-Ile [K14230]
  K3166_09790: tRNA-Met [K14230]
  K3166_09820: tRNA-Met [K14230]
  K3166_03455: tRNA-Phe [K14231]
  K3166_04475: tRNA-Pro [K14232]
  K3166_08230: tRNA-Pro [K14232]
  K3166_08290: tRNA-Pro [K14232]
  K3166_01470: tRNA-Ser [K14233]
  K3166_01480: tRNA-Ser [K14233]
  K3166_06235: tRNA-Ser [K14233]
  K3166_09975: tRNA-Ser [K14233]
  K3166_02955: tRNA-Thr [K14234]
  K3166_10200: tRNA-Thr [K14234]
  K3166_13290: tRNA-Thr [K14234]
  K3166_10345: tRNA-Trp [K14235]
  K3166_08095: tRNA-Tyr [K14236]
  K3166_02320: tRNA-Val [K14237]
  K3166_03050: tRNA-Val [K14237]
  K3166_06925: tRNA-Val [K14237]

This pathway is Aminoacyl-tRNA biosynthesis - Qipengyuania psychrotolerans.
KEGG pathway qps00970
Class: Genetic Information Processing > Translation
